Organism: Pseudomonas karstica. Proteins placed by automatic annotation (unreviewed entries).

Sub-pathway: UDP-alpha-D-glucuronate from UDP-alpha-D-glucose
Step 1 of 1: UDP-glucose 6-dehydrogenase (EC 1.1.1.22). Genes: GIR22_03215 (A0A7X2UXK6)
  UDP-alpha-D-glucose + 2 NAD(+) + H2O = UDP-alpha-D-glucuronate + 2 NADH + 3 H(+) [RHEA:23596]

Pathway: UDP-alpha-D-glucuronate biosynthesis (nucleotide-sugar biosynthesis) in Pseudomonas karstica.
